Organism: Candidatus Tokpelaia hoelldobleri. Proteins placed by automatic annotation (unreviewed entries).

Member: lipid IVA 3-deoxy-D-manno-octulosonic acid transferase (EC 2.4.99.12). Genes: BHV28_13340 (A0A1U9JVV7)
  lipid IVA (E. coli) + CMP-3-deoxy-beta-D-manno-octulosonate = alpha-Kdo-(2->6)-lipid IVA (E. coli) + CMP + H(+) [RHEA:28066]

Pathway: LPS core biosynthesis (bacterial outer membrane biogenesis) in Candidatus Tokpelaia hoelldobleri.
